Regulon: LOC103324946 targets (part 2 of 2)
Species: Prunus mume
Database: PlantRegMap
Product: Dof-type zinc finger DNA-binding family protein
Method: promoter scan with the factor's binding motif, no further support

Genes with the motif in their promoter, continued:
LOC103332043 LOC103332050 LOC103332054 LOC103332055 LOC103332057 LOC103332064 LOC103332065 LOC103332067 LOC103332069 LOC103332073 LOC103332082 LOC103332084 LOC103332085 LOC103332086 LOC103332099 LOC103332147 LOC103332153 LOC103332160 LOC103332162 LOC103332170 LOC103332176 LOC103332188 LOC103332189 LOC103332202 LOC103332204
LOC103332209 LOC103332235 LOC103332265 LOC103332266 LOC103332267 LOC103332276 LOC103332284 LOC103332285 LOC103332293 LOC103332294 LOC103332300 LOC103332310 LOC103332321 LOC103332323 LOC103332327 LOC103332329 LOC103332336 LOC103332337 LOC103332348 LOC103332350 LOC103332362 LOC103332364 LOC103332369 LOC103332375 LOC103332382
LOC103332385 LOC103332386 LOC103332387 LOC103332399 LOC103332404 LOC103332406 LOC103332407 LOC103332409 LOC103332420 LOC103332424 LOC103332425 LOC103332442 LOC103332443 LOC103332447 LOC103332463 LOC103332480 LOC103332482 LOC103332483 LOC103332486 LOC103332505 LOC103332506 LOC103332508 LOC103332540 LOC103332542 LOC103332547
LOC103332555 LOC103332556 LOC103332557 LOC103332561 LOC103332568 LOC103332571 LOC103332576 LOC103332577 LOC103332580 LOC103332583 LOC103332584 LOC103332585 LOC103332610 LOC103332630 LOC103332642 LOC103332644 LOC103332646 LOC103332651 LOC103332653 LOC103332663 LOC103332682 LOC103332691 LOC103332732 LOC103332733 LOC103332743
LOC103332752 LOC103332754 LOC103332760 LOC103332767 LOC103332770 LOC103332785 LOC103332787 LOC103332800 LOC103332803 LOC103332804 LOC103332807 LOC103332810 LOC103332839 LOC103332850 LOC103332857 LOC103332865 LOC103332870 LOC103332871 LOC103332875 LOC103332892 LOC103332896 LOC103332902 LOC103332913 LOC103332917 LOC103332941
LOC103332955 LOC103332957 LOC103332980 LOC103332983 LOC103333002 LOC103333015 LOC103333016 LOC103333022 LOC103333030 LOC103333038 LOC103333042 LOC103333046 LOC103333052 LOC103333072 LOC103333074 LOC103333076 LOC103333079 LOC103333084 LOC103333086 LOC103333090 LOC103333092 LOC103333113 LOC103333117 LOC103333118 LOC103333125
LOC103333145 LOC103333151 LOC103333152 LOC103333162 LOC103333187 LOC103333200 LOC103333203 LOC103333212 LOC103333218 LOC103333226 LOC103333239 LOC103333242 LOC103333248 LOC103333252 LOC103333253 LOC103333266 LOC103333273 LOC103333277 LOC103333288 LOC103333296 LOC103333303 LOC103333304 LOC103333305 LOC103333307 LOC103333321
LOC103333325 LOC103333342 LOC103333353 LOC103333366 LOC103333370 LOC103333371 LOC103333378 LOC103333394 LOC103333397 LOC103333436 LOC103333444 LOC103333460 LOC103333469 LOC103333481 LOC103333482 LOC103333484 LOC103333486 LOC103333502 LOC103333513 LOC103333514 LOC103333520 LOC103333523 LOC103333535 LOC103333542 LOC103333552
LOC103333561 LOC103333562 LOC103333577 LOC103333583 LOC103333596 LOC103333597 LOC103333602 LOC103333603 LOC103333605 LOC103333606 LOC103333611 LOC103333613 LOC103333633 LOC103333648 LOC103333655 LOC103333656 LOC103333660 LOC103333665 LOC103333666 LOC103333668 LOC103333670 LOC103333678 LOC103333684 LOC103333698 LOC103333703
LOC103333718 LOC103333724 LOC103333726 LOC103333739 LOC103333742 LOC103333758 LOC103333771 LOC103333772 LOC103333786 LOC103333788 LOC103333799 LOC103333807 LOC103333814 LOC103333817 LOC103333833 LOC103333837 LOC103333844 LOC103333845 LOC103333848 LOC103333849 LOC103333852 LOC103333853 LOC103333876 LOC103333883 LOC103333885
LOC103333888 LOC103333891 LOC103333901 LOC103333909 LOC103333914 LOC103333916 LOC103333918 LOC103333923 LOC103333932 LOC103333938 LOC103333951 LOC103333952 LOC103333953 LOC103333979 LOC103333987 LOC103334007 LOC103334010 LOC103334011 LOC103334014 LOC103334054 LOC103334055 LOC103334058 LOC103334065 LOC103334071 LOC103334082
LOC103334083 LOC103334084 LOC103334085 LOC103334089 LOC103334090 LOC103334107 LOC103334108 LOC103334118 LOC103334122 LOC103334127 LOC103334136 LOC103334141 LOC103334142 LOC103334145 LOC103334153 LOC103334156 LOC103334160 LOC103334161 LOC103334166 LOC103334172 LOC103334183 LOC103334184 LOC103334186 LOC103334190 LOC103334194
LOC103334200 LOC103334215 LOC103334246 LOC103334256 LOC103334258 LOC103334261 LOC103334290 LOC103334292 LOC103334299 LOC103334300 LOC103334301 LOC103334310 LOC103334318 LOC103334323 LOC103334327 LOC103334328 LOC103334329 LOC103334332 LOC103334375 LOC103334380 LOC103334384 LOC103334405 LOC103334417 LOC103334432 LOC103334434
LOC103334437 LOC103334438 LOC103334471 LOC103334499 LOC103334511 LOC103334514 LOC103334523 LOC103334530 LOC103334532 LOC103334536 LOC103334571 LOC103334573 LOC103334574 LOC103334581 LOC103334582 LOC103334584 LOC103334613 LOC103334619 LOC103334624 LOC103334636 LOC103334648 LOC103334649 LOC103334652 LOC103334653 LOC103334658
LOC103334661 LOC103334667 LOC103334685 LOC103334688 LOC103334712 LOC103334733 LOC103334744 LOC103334765 LOC103334767 LOC103334770 LOC103334772 LOC103334791 LOC103334821 LOC103334823 LOC103334834 LOC103334840 LOC103334861 LOC103334868 LOC103334869 LOC103334876 LOC103334886 LOC103334896 LOC103334899 LOC103334902 LOC103334906
LOC103334907 LOC103334911 LOC103334923 LOC103334937 LOC103334945 LOC103334946 LOC103334966 LOC103334988 LOC103334990 LOC103334992 LOC103335014 LOC103335021 LOC103335024 LOC103335031 LOC103335040 LOC103335042 LOC103335052 LOC103335071 LOC103335072 LOC103335073 LOC103335081 LOC103335085 LOC103335093 LOC103335094 LOC103335098
LOC103335103 LOC103335116 LOC103335123 LOC103335130 LOC103335132 LOC103335134 LOC103335145 LOC103335148 LOC103335150 LOC103335159 LOC103335167 LOC103335168 LOC103335175 LOC103335178 LOC103335182 LOC103335189 LOC103335191 LOC103335193 LOC103335198 LOC103335223 LOC103335253 LOC103335254 LOC103335265 LOC103335272 LOC103335273
LOC103335279 LOC103335285 LOC103335292 LOC103335297 LOC103335301 LOC103335323 LOC103335348 LOC103335355 LOC103335361 LOC103335375 LOC103335382 LOC103335386 LOC103335389 LOC103335392 LOC103335407 LOC103335409 LOC103335421 LOC103335448 LOC103335459 LOC103335480 LOC103335488 LOC103335501 LOC103335505 LOC103335512 LOC103335518
LOC103335536 LOC103335538 LOC103335541 LOC103335543 LOC103335548 LOC103335551 LOC103335552 LOC103335568 LOC103335583 LOC103335599 LOC103335612 LOC103335613 LOC103335616 LOC103335628 LOC103335629 LOC103335631 LOC103335637 LOC103335643 LOC103335644 LOC103335645 LOC103335646 LOC103335647 LOC103335660 LOC103335663 LOC103335664
LOC103335671 LOC103335688 LOC103335699 LOC103335704 LOC103335706 LOC103335711 LOC103335716 LOC103335718 LOC103335724 LOC103335731 LOC103335733 LOC103335738 LOC103335744 LOC103335745 LOC103335746 LOC103335747 LOC103335749 LOC103335757 LOC103335761 LOC103335763 LOC103335767 LOC103335768 LOC103335769 LOC103335773 LOC103335835
LOC103335857 LOC103335868 LOC103335876 LOC103335885 LOC103335896 LOC103335901 LOC103335907 LOC103335910 LOC103335916 LOC103335949 LOC103335951 LOC103335959 LOC103335961 LOC103335963 LOC103335967 LOC103335981 LOC103335987 LOC103335994 LOC103335998 LOC103336003 LOC103336005 LOC103336023 LOC103336031 LOC103336033 LOC103336053
LOC103336054 LOC103336057 LOC103336071 LOC103336085 LOC103336097 LOC103336108 LOC103336109 LOC103336113 LOC103336115 LOC103336116 LOC103336117 LOC103336124 LOC103336135 LOC103336147 LOC103336167 LOC103336171 LOC103336173 LOC103336202 LOC103336206 LOC103336235 LOC103336239 LOC103336246 LOC103336259 LOC103336268 LOC103336283
LOC103336300 LOC103336302 LOC103336305 LOC103336314 LOC103336328 LOC103336337 LOC103336360 LOC103336375 LOC103336385 LOC103336386 LOC103336392 LOC103336393 LOC103336410 LOC103336419 LOC103336427 LOC103336434 LOC103336440 LOC103336441 LOC103336443 LOC103336454 LOC103336455 LOC103336461 LOC103336464 LOC103336468 LOC103336476
LOC103336478 LOC103336482 LOC103336484 LOC103336490 LOC103336517 LOC103336525 LOC103336530 LOC103336531 LOC103336537 LOC103336546 LOC103336550 LOC103336551 LOC103336563 LOC103336564 LOC103336571 LOC103336581 LOC103336591 LOC103336593 LOC103336606 LOC103336608 LOC103336609 LOC103336623 LOC103336625 LOC103336626 LOC103336631
LOC103336635 LOC103336636 LOC103336644 LOC103336664 LOC103336665 LOC103336667 LOC103336685 LOC103336691 LOC103336692 LOC103336703 LOC103336705 LOC103336711 LOC103336722 LOC103336727 LOC103336728 LOC103336733 LOC103336734 LOC103336746 LOC103336752 LOC103336758 LOC103336781 LOC103336788 LOC103336799 LOC103336803 LOC103336808
LOC103336821 LOC103336822 LOC103336825 LOC103336829 LOC103336835 LOC103336848 LOC103336852 LOC103336856 LOC103336857 LOC103336875 LOC103336881 LOC103336882 LOC103336883 LOC103336888 LOC103336893 LOC103336903 LOC103336921 LOC103336922 LOC103336924 LOC103336927 LOC103336933 LOC103336944 LOC103336950 LOC103336954 LOC103336960
LOC103336964 LOC103336978 LOC103336987 LOC103336989 LOC103337007 LOC103337016 LOC103337018 LOC103337024 LOC103337027 LOC103337029 LOC103337039 LOC103337052 LOC103337057 LOC103337060 LOC103337065 LOC103337087 LOC103337088 LOC103337096 LOC103337124 LOC103337125 LOC103337136 LOC103337147 LOC103337173 LOC103337183 LOC103337186
LOC103337194 LOC103337196 LOC103337201 LOC103337202 LOC103337203 LOC103337222 LOC103337241 LOC103337254 LOC103337258 LOC103337259 LOC103337266 LOC103337270 LOC103337306 LOC103337315 LOC103337337 LOC103337343 LOC103337346 LOC103337352 LOC103337357 LOC103337386 LOC103337396 LOC103337399 LOC103337400 LOC103337411 LOC103337413
LOC103337421 LOC103337422 LOC103337429 LOC103337430 LOC103337431 LOC103337441 LOC103337449 LOC103337453 LOC103337458 LOC103337462 LOC103337467 LOC103337470 LOC103337471 LOC103337480 LOC103337518 LOC103337529 LOC103337533 LOC103337535 LOC103337547 LOC103337551 LOC103337562 LOC103337563 LOC103337565 LOC103337573 LOC103337579
LOC103337585 LOC103337587 LOC103337606 LOC103337607 LOC103337608 LOC103337612 LOC103337613 LOC103337617 LOC103337628 LOC103337631 LOC103337635 LOC103337640 LOC103337646 LOC103337667 LOC103337673 LOC103337675 LOC103337680 LOC103337682 LOC103337688 LOC103337709 LOC103337713 LOC103337716 LOC103337745 LOC103337747 LOC103337750
LOC103337764 LOC103337774 LOC103337777 LOC103337778 LOC103337794 LOC103337808 LOC103337809 LOC103337819 LOC103337837 LOC103337855 LOC103337866 LOC103337869 LOC103337874 LOC103337883 LOC103337888 LOC103337891 LOC103337892 LOC103337893 LOC103337894 LOC103337897 LOC103337899 LOC103337902 LOC103337903 LOC103337907 LOC103337908
LOC103337929 LOC103337931 LOC103337935 LOC103337937 LOC103337939 LOC103337940 LOC103337944 LOC103337964 LOC103337965 LOC103337971 LOC103337972 LOC103337977 LOC103337979 LOC103337981 LOC103337982 LOC103337994 LOC103337996 LOC103338002 LOC103338003 LOC103338006 LOC103338009 LOC103338020 LOC103338021 LOC103338023 LOC103338032
LOC103338039 LOC103338040 LOC103338047 LOC103338052 LOC103338060 LOC103338072 LOC103338098 LOC103338105 LOC103338107 LOC103338111 LOC103338114 LOC103338123 LOC103338126 LOC103338127 LOC103338129 LOC103338136 LOC103338146 LOC103338147 LOC103338167 LOC103338172 LOC103338189 LOC103338196 LOC103338209 LOC103338213 LOC103338224
LOC103338230 LOC103338232 LOC103338245 LOC103338246 LOC103338249 LOC103338257 LOC103338267 LOC103338275 LOC103338277 LOC103338295 LOC103338331 LOC103338343 LOC103338346 LOC103338348 LOC103338350 LOC103338354 LOC103338384 LOC103338388 LOC103338389 LOC103338390 LOC103338403 LOC103338405 LOC103338409 LOC103338412 LOC103338413
LOC103338433 LOC103338443 LOC103338452 LOC103338463 LOC103338464 LOC103338466 LOC103338467 LOC103338476 LOC103338480 LOC103338486 LOC103338489 LOC103338491 LOC103338497 LOC103338499 LOC103338507 LOC103338508 LOC103338509 LOC103338515 LOC103338534 LOC103338542 LOC103338543 LOC103338560 LOC103338563 LOC103338564 LOC103338574
LOC103338577 LOC103338588 LOC103338594 LOC103338601 LOC103338611 LOC103338620 LOC103338670 LOC103338676 LOC103338681 LOC103338719 LOC103338725 LOC103338736 LOC103338737 LOC103338741 LOC103338742 LOC103338754 LOC103338755 LOC103338761 LOC103338783 LOC103338787 LOC103338788 LOC103338830 LOC103338831 LOC103338835 LOC103338841
LOC103338853 LOC103338859 LOC103338861 LOC103338862 LOC103338863 LOC103338864 LOC103338866 LOC103338875 LOC103338876 LOC103338883 LOC103338884 LOC103338887 LOC103338901 LOC103338903 LOC103338904 LOC103338917 LOC103338931 LOC103338938 LOC103338962 LOC103338967 LOC103338973 LOC103339003 LOC103339006 LOC103339022 LOC103339029
LOC103339032 LOC103339037 LOC103339058 LOC103339060 LOC103339066 LOC103339068 LOC103339071 LOC103339083 LOC103339091 LOC103339096 LOC103339103 LOC103339116 LOC103339144 LOC103339147 LOC103339163 LOC103339170 LOC103339194 LOC103339195 LOC103339200 LOC103339201 LOC103339214 LOC103339230 LOC103339233 LOC103339235 LOC103339240
LOC103339242 LOC103339243 LOC103339246 LOC103339256 LOC103339280 LOC103339285 LOC103339291 LOC103339292 LOC103339297 LOC103339308 LOC103339314 LOC103339333 LOC103339341 LOC103339348 LOC103339352 LOC103339356 LOC103339358 LOC103339367 LOC103339369 LOC103339386 LOC103339393 LOC103339397 LOC103339400 LOC103339401 LOC103339410
LOC103339411 LOC103339414 LOC103339421 LOC103339423 LOC103339426 LOC103339438 LOC103339442 LOC103339464 LOC103339467 LOC103339479 LOC103339487 LOC103339499 LOC103339502 LOC103339510 LOC103339528 LOC103339529 LOC103339539 LOC103339548 LOC103339554 LOC103339562 LOC103339564 LOC103339569 LOC103339574 LOC103339576 LOC103339581
LOC103339582 LOC103339584 LOC103339585 LOC103339595 LOC103339596 LOC103339597 LOC103339600 LOC103339607 LOC103339610 LOC103339622 LOC103339624 LOC103339627 LOC103339631 LOC103339637 LOC103339638 LOC103339643 LOC103339652 LOC103339659 LOC103339666 LOC103339671 LOC103339678 LOC103339680 LOC103339690 LOC103339700 LOC103339701
LOC103339703 LOC103339710 LOC103339711 LOC103339712 LOC103339718 LOC103339722 LOC103339739 LOC103339742 LOC103339749 LOC103339760 LOC103339764 LOC103339766 LOC103339767 LOC103339784 LOC103339789 LOC103339795 LOC103339803 LOC103339810 LOC103339813 LOC103339824 LOC103339828 LOC103339842 LOC103339844 LOC103339855 LOC103339858
LOC103339866 LOC103339876 LOC103339877 LOC103339881 LOC103339884 LOC103339890 LOC103339902 LOC103339906 LOC103339920 LOC103339932 LOC103339933 LOC103339934 LOC103339939 LOC103339949 LOC103339951 LOC103339959 LOC103339978 LOC103339988 LOC103339994 LOC103339999 LOC103340000 LOC103340001 LOC103340004 LOC103340013 LOC103340021
LOC103340029 LOC103340080 LOC103340093 LOC103340118 LOC103340120 LOC103340143 LOC103340158 LOC103340167 LOC103340171 LOC103340178 LOC103340179 LOC103340205 LOC103340218 LOC103340234 LOC103340242 LOC103340249 LOC103340255 LOC103340276 LOC103340278 LOC103340293 LOC103340299 LOC103340300 LOC103340304 LOC103340329 LOC103340340
LOC103340345 LOC103340355 LOC103340358 LOC103340359 LOC103340360 LOC103340362 LOC103340374 LOC103340381 LOC103340392 LOC103340422 LOC103340427 LOC103340429 LOC103340438 LOC103340453 LOC103340454 LOC103340458 LOC103340462 LOC103340465 LOC103340469 LOC103340476 LOC103340482 LOC103340488 LOC103340489 LOC103340500 LOC103340507
LOC103340517 LOC103340518 LOC103340533 LOC103340536 LOC103340538 LOC103340541 LOC103340544 LOC103340549 LOC103340554 LOC103340558 LOC103340561 LOC103340578 LOC103340586 LOC103340594 LOC103340597 LOC103340607 LOC103340608 LOC103340613 LOC103340616 LOC103340632 LOC103340635 LOC103340640 LOC103340644 LOC103340651 LOC103340652
LOC103340664 LOC103340678 LOC103340679 LOC103340686 LOC103340691 LOC103340698 LOC103340710 LOC103340711 LOC103340723 LOC103340738 LOC103340740 LOC103340749 LOC103340762 LOC103340769 LOC103340781 LOC103340789 LOC103340791 LOC103340816 LOC103340822 LOC103340824 LOC103340825 LOC103340827 LOC103340828 LOC103340841 LOC103340846
LOC103340851 LOC103340871 LOC103340879 LOC103340884 LOC103340886 LOC103340894 LOC103340896 LOC103340900 LOC103340903 LOC103340918 LOC103340925 LOC103340933 LOC103340944 LOC103340945 LOC103340951 LOC103340963 LOC103340967 LOC103340968 LOC103340970 LOC103340987 LOC103340991 LOC103340995 LOC103341003 LOC103341029 LOC103341032
LOC103341033 LOC103341039 LOC103341042 LOC103341044 LOC103341071 LOC103341080 LOC103341095 LOC103341101 LOC103341103 LOC103341106 LOC103341138 LOC103341150 LOC103341173 LOC103341180 LOC103341183 LOC103341184 LOC103341189 LOC103341190 LOC103341192 LOC103341241 LOC103341244 LOC103341245 LOC103341249 LOC103341255 LOC103341269
LOC103341280 LOC103341290 LOC103341291 LOC103341294 LOC103341302 LOC103341309 LOC103341317 LOC103341318 LOC103341320 LOC103341323 LOC103341337 LOC103341340 LOC103341359 LOC103341367 LOC103341375 LOC103341391 LOC103341396 LOC103341401 LOC103341402 LOC103341420 LOC103341436 LOC103341447 LOC103341455 LOC103341457 LOC103341479
LOC103341482 LOC103341483 LOC103341487 LOC103341488 LOC103341489 LOC103341500 LOC103341508 LOC103341509 LOC103341511 LOC103341516 LOC103341528 LOC103341541 LOC103341543 LOC103341545 LOC103341553 LOC103341555 LOC103341556 LOC103341557 LOC103341565 LOC103341581 LOC103341585 LOC103341606 LOC103341639 LOC103341647 LOC103341651
LOC103341687 LOC103341701 LOC103341703 LOC103341707 LOC103341721 LOC103341744 LOC103341750 LOC103341752 LOC103341767 LOC103341769 LOC103341775 LOC103341780 LOC103341781 LOC103341782 LOC103341792 LOC103341795 LOC103341797 LOC103341808 LOC103341815 LOC103341825 LOC103341839 LOC103341852 LOC103341853 LOC103341855 LOC103341863
LOC103341869 LOC103341871 LOC103341878 LOC103341887 LOC103341897 LOC103341920 LOC103341925 LOC103341947 LOC103341957 LOC103341959 LOC103341962 LOC103341975 LOC103341987 LOC103341988 LOC103341991 LOC103342004 LOC103342006 LOC103342007 LOC103342013 LOC103342014 LOC103342015 LOC103342023 LOC103342040 LOC103342041 LOC103342042
LOC103342048 LOC103342055 LOC103342057 LOC103342059 LOC103342076 LOC103342111 LOC103342115 LOC103342122 LOC103342125 LOC103342126 LOC103342132 LOC103342149 LOC103342150 LOC103342152 LOC103342159 LOC103342165 LOC103342187 LOC103342193 LOC103342201 LOC103342202 LOC103342204 LOC103342220 LOC103342224 LOC103342227 LOC103342237
LOC103342246 LOC103342250 LOC103342253 LOC103342260 LOC103342261 LOC103342293 LOC103342302 LOC103342316 LOC103342320 LOC103342323 LOC103342327 LOC103342338 LOC103342342 LOC103342347 LOC103342352 LOC103342387 LOC103342402 LOC103342405 LOC103342417 LOC103342421 LOC103342440 LOC103342470 LOC103342471 LOC103342483 LOC103342486
LOC103342493 LOC103342498 LOC103342499 LOC103342509 LOC103342513 LOC103342514 LOC103342516 LOC103342518 LOC103342539 LOC103342560 LOC103342568 LOC103342569 LOC103342571 LOC103342572 LOC103342577 LOC103342582 LOC103342607 LOC103342610 LOC103342615 LOC103342622 LOC103342628 LOC103342643 LOC103342654 LOC103342656 LOC103342657
LOC103342661 LOC103342673 LOC103342682 LOC103342695 LOC103342725 LOC103342732 LOC103342745 LOC103342750 LOC103342759 LOC103342760 LOC103342770 LOC103342784 LOC103342790 LOC103342791 LOC103342810 LOC103342811 LOC103342831 LOC103342834 LOC103342836 LOC103342855 LOC103342856 LOC103342866 LOC103342891 LOC103342896 LOC103342914
LOC103342924 LOC103342950 LOC103342966 LOC103342967 LOC103342977 LOC103342978 LOC103342992 LOC103342994 LOC103342999 LOC103343003 LOC103343006 LOC103343007 LOC103343010 LOC103343028 LOC103343048 LOC103343049 LOC103343054 LOC103343070 LOC103343072 LOC103343074 LOC103343093 LOC103343108 LOC103343118 LOC103343121 LOC103343122
LOC103343136 LOC103343145 LOC103343150 LOC103343153 LOC103343167 LOC103343174 LOC103343176 LOC103343177 LOC103343216 LOC103343218 LOC103343249 LOC103343250 LOC103343257 LOC103343272 LOC103343278 LOC103343279 LOC103343281 LOC103343286 LOC103343292 LOC103343304 LOC103343311 LOC103343326 LOC103343330 LOC103343332 LOC103343339
LOC103343356 LOC103343361 LOC103343368 LOC103343373 LOC103343374 LOC103343394 LOC103343398 LOC103343404 LOC103343419 LOC103343423 LOC103343449 LOC103343453 LOC103343457 LOC103343472 LOC103343475 LOC103343476 LOC103343486 LOC103343489 LOC103343490 LOC103343495 LOC103343501 LOC103343511 LOC103343528 LOC103343531 LOC103343539
LOC103343547 LOC103343563 LOC103343572 LOC103343573 LOC103343574 LOC103343575 LOC103343584 LOC103343587 LOC103343612 LOC103343621 LOC103343632 LOC103343646 LOC103343653 LOC103343672 LOC103343686 LOC103343691 LOC103343695 LOC103343716 LOC103343717 LOC103343720 LOC103343732 LOC103343735 LOC103343736 LOC103343748 LOC103343750
LOC103343770 LOC103343778 LOC103343779 LOC103343787 LOC103343800 LOC103343806 LOC103343808 LOC103343816 LOC103343836 LOC103343839 LOC103343847 LOC103343848 LOC103343849 LOC103343850 LOC103343854 LOC103343856 LOC103343866 LOC103343868 LOC103343880 LOC103343890 LOC103343899 LOC103343909 LOC103343922 LOC103343931 LOC103343932
LOC103343943 LOC103343945 LOC103343951 LOC103343966 LOC103343967 LOC103343978 LOC103344001 LOC103344010 LOC103344013 LOC103344017 LOC103344018 LOC103344024 LOC103344028 LOC103344038 LOC103344067 LOC103344076 LOC103344090 LOC103344100 LOC103344108 LOC103344126 LOC103344136 LOC103344153 LOC103344155 LOC103344156 LOC103344172
LOC103344191 LOC103344210 LOC103344217 LOC103344226 LOC103344245 LOC103344255 LOC103344256 LOC103344258 LOC103344283 LOC103344292 LOC103344422 LOC103344440 LOC103344489 LOC103344494 LOC103344498 LOC103344521 LOC103344527 LOC103344542 LOC103344543 LOC103344545 LOC103344562 LOC103344565 LOC103344591 LOC103344597 LOC103344601
LOC103344603 LOC103344604 LOC103344610 LOC103344612 LOC103344630 LOC103344646 LOC103344655 LOC103344673 LOC103344674 LOC103344680 LOC103344684 LOC103344687 LOC103344695 LOC103344697 LOC103344699 LOC103344700 LOC103344704 LOC103344707 LOC103344714 LOC103344715 LOC107880067 LOC107880077 LOC107880083 LOC107880092 LOC107880094
LOC107880096 LOC107880116 LOC107880117 LOC107880119 LOC107880132 LOC107880144 LOC107880157 LOC107880239 LOC107880241 LOC107880247 LOC107880257 LOC107880260 LOC107880313 LOC107880329 LOC107880338 LOC107880350 LOC107880352 LOC107880358 LOC107880361 LOC107880371 LOC107880378 LOC107880391 LOC107880420 LOC107880421 LOC107880426
LOC107880431 LOC107880432 LOC107880433 LOC107880458 LOC107880477 LOC107880484 LOC107880485 LOC107880508 LOC107880514 LOC107880519 LOC107880527 LOC107880531 LOC107880533 LOC107880535 LOC107880544 LOC107880548 LOC107880652 LOC107880659 LOC107880734 LOC107880756 LOC107880757 LOC107880765 LOC107880773 LOC107880774 LOC107880776
LOC107880779 LOC107880786 LOC107880800 LOC107880803 LOC107880810 LOC107880811 LOC107880816 LOC107880824 LOC107880892 LOC107880949 LOC107880950 LOC107880963 LOC107880973 LOC107880977 LOC107881011 LOC107881013 LOC107881025 LOC107881026 LOC107881029 LOC107881080 LOC107881091 LOC107881099 LOC107881113 LOC107881120 LOC107881171
LOC107881190 LOC107881203 LOC107881210 LOC107881213 LOC107881216 LOC107881219 LOC107881240 LOC107881310 LOC107881322 LOC107881336 LOC107881341 LOC107881348 LOC107881351 LOC107881356 LOC107881378 LOC107881415 LOC107881444 LOC107881448 LOC107881461 LOC107881465 LOC107881467 LOC107881469 LOC107881478 LOC107881479 LOC107881485
LOC107881492 LOC107881551 LOC107881556 LOC107881557 LOC107881564 LOC107881575 LOC107881591 LOC107881592 LOC107881596 LOC107881597 LOC107881606 LOC107881613 LOC107881616 LOC107881617 LOC107881697 LOC107881700 LOC107881704 LOC107881705 LOC107881706 LOC107881716 LOC107881718 LOC107881736 LOC107881738 LOC107881745 LOC107881749
LOC107881751 LOC107881756 LOC107881803 LOC107881830 LOC107881900 LOC107881930 LOC107881939 LOC107881955 LOC107881965 LOC107881979 LOC107882001 LOC107882015 LOC107882025 LOC107882058 LOC107882062 rbcL TRNAA-AGC TRNAA-UGC TRNAE-CUC TRNAE-UUC TRNAG-GCC TRNAG-UCC TRNAI-AAU TRNAK-CUU TRNAK-UUU
TRNAL-CAA TRNAM-CAU TRNAP-UGG TRNAQ-CUG TRNAR-ACG TRNAR-CCG TRNAR-CCU TRNAS-AGA TRNAS-GCU TRNAT-CGU TRNAT-UGU TRNAW-CCA trnL-UAA trnT-UGU
